Protoheme biosynthesis in Naganishia liquefaciens

Class: Porphyrin-containing compound metabolism. Proteins placed by automatic annotation (unreviewed entries).

Sub-pathway: protoheme from protoporphyrin-IX
Step 1 of 1: protoporphyrin ferrochelatase (EC 4.98.1.1). Genes: NliqN6_4883 (A0A8H3YID7)
  heme b + 2 H(+) = protoporphyrin IX + Fe(2+) [RHEA:22584]
